phaeogem Chordaria linearis: glycerol degradation to butanol
Organism: Chordaria linearis
6 reactions and 39 genes.

1. 2-Phospho-D-glycerate hydro-lyase (2PGADEHYDRAT-RXN)
   2-phospho-D-glycerate <-> phosphoenolpyruvate + H2O  (cytosol)
   Genes: (C_linearis_contig8_15537_1) or (C_linearis_contig4_9927_1) or (C_linearis_contig3_7690_1)

2. ATP:pyruvate O2-phosphotransferase (PEPDEPHOS-RXN)
   H+ + phosphoenolpyruvate + ADP -> pyruvate + ATP  (cytosol)
   Genes: (C_linearis_contig4_9926_1) or (C_linearis_contig80_15888_1) or (C_linearis_contig28_7069_1) or (C_linearis_contig15_3370_1) or (C_linearis_contig28_7070_1)

3. 2-Phospho-D-glycerate 2,3-phosphomutase (3PGAREARR-RXN)
   2-phospho-D-glycerate <-> 3-phospho-D-glycerate  (cytosol)
   Genes: (C_linearis_contig54_12382_1) or (C_linearis_contig63_13582_1) or (C_linearis_contig20_5088_1) or (C_linearis_contig16_3623_1) or (C_linearis_contig24_6142_1) or (C_linearis_contig26_6646_1) or (C_linearis_contig1_301_1) or (C_linearis_contig114_1610_1) or (C_linearis_contig10_484_1) or (C_linearis_contig54_12383_1) or (C_linearis_contig107_1011_1) or (C_linearis_contig13_2477_1)

4. ATP:3-phospho-D-glycerate 1-phosphotransferase (PHOSGLYPHOS-RXN)
   3-phospho-D-glycerate + ATP <-> 3-phospho-D-glyceroyl phosphate + ADP  (cytosol)
   Genes: (C_linearis_contig9_16535_1) or (C_linearis_contig22_5732_1) or (C_linearis_contig13_2325_1) or (C_linearis_contig42_10473_1) or (C_linearis_contig13_2517_1) or (C_linearis_contig21_5452_1) or (C_linearis_contig11_1207_1) or (C_linearis_contig38_9527_1) or (C_linearis_contig13_2517_1 and C_linearis_contig22_5732_1) or (C_linearis_contig3_7616_1 and C_linearis_contig21_5452_1) or (C_linearis_contig3_7616_1)

5. D-Glyceraldehyde-3-phosphate:NAD+ oxidoreductase(phosphorylating) (GAPOXNPHOSPHN-RXN)
   D-glyceraldehyde 3-phosphate + phosphate + NAD+ <-> H+ + 3-phospho-D-glyceroyl phosphate + NADH  (cytosol)
   Genes: (C_linearis_contig2_4982_1) or (C_linearis_contig21_5318_1) or (C_linearis_contig117_1703_1) or (C_linearis_contig15_3184_1) or (C_linearis_contig67_14014_1) or (C_linearis_contig90_16784_1) or (C_linearis_contig15_3185_1)

6. D-Glyceraldehyde-3-phosphate ketol-isomerase (TRIOSEPISOMERIZATION-RXN)
   D-glyceraldehyde 3-phosphate <-> glycerone phosphate  (cytosol)
   Genes: (C_linearis_contig106_990_1) or (C_linearis_contig66_13932_1) or (C_linearis_contig67_14014_1) or (C_linearis_contig13_2517_1 and C_linearis_contig22_5732_1) or (C_linearis_contig3_7616_1 and C_linearis_contig21_5452_1) or (C_linearis_contig106_991_1)

Genes: C_linearis_contig8_15537_1, C_linearis_contig4_9927_1, C_linearis_contig3_7690_1, C_linearis_contig54_12382_1, C_linearis_contig63_13582_1, C_linearis_contig20_5088_1, C_linearis_contig16_3623_1, C_linearis_contig24_6142_1, C_linearis_contig26_6646_1, C_linearis_contig1_301_1, C_linearis_contig114_1610_1, C_linearis_contig10_484_1, C_linearis_contig54_12383_1, C_linearis_contig107_1011_1, C_linearis_contig13_2477_1, C_linearis_contig2_4982_1, C_linearis_contig21_5318_1, C_linearis_contig117_1703_1, C_linearis_contig15_3184_1, C_linearis_contig67_14014_1, C_linearis_contig90_16784_1, C_linearis_contig15_3185_1, C_linearis_contig4_9926_1, C_linearis_contig80_15888_1, C_linearis_contig28_7069_1, C_linearis_contig15_3370_1, C_linearis_contig28_7070_1, C_linearis_contig9_16535_1, C_linearis_contig22_5732_1, C_linearis_contig13_2325_1, C_linearis_contig42_10473_1, C_linearis_contig13_2517_1, C_linearis_contig21_5452_1, C_linearis_contig11_1207_1, C_linearis_contig38_9527_1, C_linearis_contig3_7616_1, C_linearis_contig106_990_1, C_linearis_contig66_13932_1, C_linearis_contig106_991_1